Organism: Cucumis sativus
Source: MapMan bin assignment (MapMan store resource 536)

Genes assigned to this bin (1):
- csav3_5g033270

MapMan bin: Carbohydrate metabolism > sucrose metabolism > triose-phosphate translocation > triose phosphate:phosphate translocator
Identifier: 3.1.1.1
Parent bin: Carbohydrate metabolism > sucrose metabolism > triose-phosphate translocation
